A KEGG organism pathway
Organism: Brevibacterium aurantiacum (Prokaryotes > Bacteria > Actinomycetota > Brevibacterium)
Genes are placed on KEGG's reference pathway by orthology. The organism may not use every step.

[Reaction sequence 1]
1. alpha-D-Glucose => alpha-D-Glucose 6-phosphate. ATP + alpha-D-Glucose <=> ADP + alpha-D-Glucose 6-phosphate (R01786, EC 2.7.1.2). Catalysed by glucokinase: BLSMQ_0601. Alternatively: Polyphosphate + alpha-D-Glucose <=> Polyphosphate + alpha-D-Glucose 6-phosphate (R02189, EC 2.7.1.63). Catalysed by polyphosphate glucokinase: BLSMQ_1941.
2. alpha-D-Glucose 6-phosphate <=> D-Fructose 6-phosphate (R13199, EC 5.3.1.9). Catalysed by glucose-6-phosphate isomerase: BLSMQ_2148.
3. D-Fructose 6-phosphate => D-Fructose 1,6-bisphosphate. ATP + D-Fructose 6-phosphate <=> ADP + D-Fructose 1,6-bisphosphate (R00756, EC 2.7.1.11). Catalysed by ATP-dependent phosphofructokinase / diphosphate-dependent phosphofructokinase: BLSMQ_1212.
4. D-Fructose 1,6-bisphosphate <=> Glycerone phosphate + D-Glyceraldehyde 3-phosphate (R01068, EC 4.1.2.13). Catalysed by fructose-bisphosphate aldolase, class II: BLSMQ_3556.
5. Glycerone phosphate <=> D-Glyceraldehyde 3-phosphate. D-Glyceraldehyde 3-phosphate <=> Glycerone phosphate (R01015, EC 5.3.1.1). Catalysed by triosephosphate isomerase (TIM): BLSMQ_2150.
6. D-Glyceraldehyde 3-phosphate <=> 3-Phospho-D-glyceroyl phosphate. D-Glyceraldehyde 3-phosphate + Orthophosphate + NAD+ <=> 3-Phospho-D-glyceroyl phosphate + NADH + H+ (R01061, EC 1.2.1.12). Catalysed by glyceraldehyde 3-phosphate dehydrogenase (phosphorylating): BLSMQ_2152, BLSMQ_2267, BLSMQ_3394.
7. 3-Phospho-D-glyceroyl phosphate <=> 3-Phospho-D-glycerate. ATP + 3-Phospho-D-glycerate <=> ADP + 3-Phospho-D-glyceroyl phosphate (R01512, EC 2.7.2.3). Catalysed by phosphoglycerate kinase: BLSMQ_2151.
8. 3-Phospho-D-glycerate <=> 2-Phospho-D-glycerate. 2-Phospho-D-glycerate <=> 3-Phospho-D-glycerate (R01518, EC 5.4.2.11). Catalysed by 2,3-bisphosphoglycerate-dependent phosphoglycerate mutase: BLSMQ_3293.
9. 2-Phospho-D-glycerate <=> Phosphoenolpyruvate. 2-Phospho-D-glycerate <=> Phosphoenolpyruvate + H2O (R00658, EC 4.2.1.11). Catalysed by enolase 1/2/3: BLSMQ_1314.
10. Phosphoenolpyruvate => Pyruvate. ATP + Pyruvate <=> ADP + Phosphoenolpyruvate (R00200, EC 2.7.1.40). Catalysed by pyruvate kinase: BLSMQ_2170.

[Reaction sequence 2]
1. Oxaloacetate => Phosphoenolpyruvate. GTP + Oxaloacetate <=> GDP + Phosphoenolpyruvate + CO2 (R00431, EC 4.1.1.32). Catalysed by phosphoenolpyruvate carboxykinase (GTP): BLSMQ_3411. Alternatively: ITP + Oxaloacetate <=> IDP + Phosphoenolpyruvate + CO2 (R00726, EC 4.1.1.32). Catalysed by phosphoenolpyruvate carboxykinase (GTP): BLSMQ_3411.
2. Phosphoenolpyruvate <=> 2-Phospho-D-glycerate. Reaction R00658 (BLSMQ_1314), as in step 9 of reaction sequence 1.
3. 2-Phospho-D-glycerate <=> 3-Phospho-D-glycerate. Reaction R01518 (BLSMQ_3293), as in step 8 of reaction sequence 1.
4. 3-Phospho-D-glycerate <=> 3-Phospho-D-glyceroyl phosphate. Reaction R01512 (BLSMQ_2151), as in step 7 of reaction sequence 1.
5. 3-Phospho-D-glyceroyl phosphate <=> D-Glyceraldehyde 3-phosphate. Reaction R01061 (BLSMQ_2152, BLSMQ_2267, BLSMQ_3394), as in step 6 of reaction sequence 1.
6. D-Glyceraldehyde 3-phosphate <=> Glycerone phosphate. Reaction R01015 (BLSMQ_2150), as in step 5 of reaction sequence 1.
7. Glycerone phosphate + D-Glyceraldehyde 3-phosphate <=> D-Fructose 1,6-bisphosphate. Reaction R01068 (BLSMQ_3556), as in step 4 of reaction sequence 1.
8. D-Fructose 1,6-bisphosphate => D-Fructose 6-phosphate. D-Fructose 1,6-bisphosphate + H2O <=> D-Fructose 6-phosphate + Orthophosphate (R00762, EC 3.1.3.11). Catalysed by fructose-1,6-bisphosphatase II: BLSMQ_1553.

[Reaction sequence 3]
1. Pyruvate + Thiamin diphosphate => 2-(alpha-Hydroxyethyl)thiamine diphosphate. Pyruvate + Thiamin diphosphate <=> 2-(alpha-Hydroxyethyl)thiamine diphosphate + CO2 (R00014, EC 1.2.4.1). Catalysed by pyruvate dehydrogenase E1 component: BLSMQ_0052, BLSMQ_0836, BLSMQ_1899.
2. 2-(alpha-Hydroxyethyl)thiamine diphosphate + Enzyme N6-(lipoyl)lysine <=> [Dihydrolipoyllysine-residue acetyltransferase] S-acetyldihydrolipoyllysine + Thiamin diphosphate (R03270, EC 1.2.4.1). Catalysed by pyruvate dehydrogenase E1 component: BLSMQ_0052, BLSMQ_0836, BLSMQ_1899.
3. [Dihydrolipoyllysine-residue acetyltransferase] S-acetyldihydrolipoyllysine <=> Acetyl-CoA + Enzyme N6-(dihydrolipoyl)lysine. Acetyl-CoA + Enzyme N6-(dihydrolipoyl)lysine <=> CoA + [Dihydrolipoyllysine-residue acetyltransferase] S-acetyldihydrolipoyllysine (R02569, EC 2.3.1.12). Catalysed by pyruvate dehydrogenase E2 component (dihydrolipoyllysine-residue acetyltransferase): BLSMQ_1969.
* Alternative to steps 1-3: Pyruvate => Acetyl-CoA. Pyruvate + CoA + NAD+ <=> Acetyl-CoA + CO2 + NADH + H+ (R00209, EC 1.2.1.104). Catalysed by pyruvate dehydrogenase E1 component: BLSMQ_0052, BLSMQ_0836, BLSMQ_1899; dihydrolipoyl dehydrogenase: BLSMQ_1970; pyruvate dehydrogenase E2 component (dihydrolipoyllysine-residue acetyltransferase): BLSMQ_1969.
4. Enzyme N6-(dihydrolipoyl)lysine <=> Enzyme N6-(lipoyl)lysine. Enzyme N6-(dihydrolipoyl)lysine + NAD+ <=> Enzyme N6-(lipoyl)lysine + NADH + H+ (R07618, EC 1.8.1.4). Catalysed by dihydrolipoyl dehydrogenase: BLSMQ_1970.

[Further reactions]
* alpha-D-Glucose <=> beta-D-Glucose (R01602, EC 5.1.3.3). Catalysed by aldose 1-epimerase: BLSMQ_2625.
* beta-D-Glucose => beta-D-Glucose 6-phosphate. ATP + beta-D-Glucose <=> ADP + beta-D-Glucose 6-phosphate (R01600, EC 2.7.1.2). Catalysed by glucokinase: BLSMQ_0601.
* beta-D-Glucose => beta-D-Glucose 6-phosphate. Polyphosphate + beta-D-Glucose <=> Polyphosphate + beta-D-Glucose 6-phosphate (R02187, EC 2.7.1.63). Catalysed by polyphosphate glucokinase: BLSMQ_1941.
* alpha-D-Glucose 6-phosphate <=> beta-D-Glucose 6-phosphate (R02739, EC 5.3.1.9). Catalysed by glucose-6-phosphate isomerase: BLSMQ_2148.
* alpha-D-Glucose 6-phosphate <=> beta-D-Fructose 6-phosphate (R02740, EC 5.3.1.9). Catalysed by glucose-6-phosphate isomerase: BLSMQ_2148.
* D-Fructose 6-phosphate <=> D-Fructose 1,6-bisphosphate. Diphosphate + D-Fructose 6-phosphate <=> Orthophosphate + D-Fructose 1,6-bisphosphate (R00764, EC 2.7.1.90). Catalysed by ATP-dependent phosphofructokinase / diphosphate-dependent phosphofructokinase: BLSMQ_1212.
* Acetate => Acetyl-CoA. ATP + Acetate + CoA <=> AMP + Diphosphate + Acetyl-CoA (R00235, EC 6.2.1.1). Catalysed by acetyl-CoA synthetase: BLSMQ_0940, BLSMQ_3832.
* Acetaldehyde <=> Acetate. Acetaldehyde + NAD+ + H2O <=> Acetate + NADH + H+ (R00710, EC 1.2.1.3). Catalysed by aldehyde dehydrogenase (NAD+): BLSMQ_0684, BLSMQ_3246.
* Acetaldehyde <=> Acetate. Acetaldehyde + NADP+ + H2O <=> Acetate + NADPH + H+ (R00711, EC 1.2.1.-). Catalysed by aldehyde dehydrogenase: BLSMQ_0859, BLSMQ_1201.
* Ethanol <=> Acetaldehyde. Ethanol + NADP+ <=> Acetaldehyde + NADPH + H+ (R00746, EC 1.1.1.2). Catalysed by alcohol dehydrogenase (NADP+): BLSMQ_0054.
* Ethanol <=> Acetaldehyde. Ethanol + NAD+ <=> Acetaldehyde + NADH + H+ (R00754, EC 1.1.1.1). Catalysed by S-(hydroxymethyl)glutathione dehydrogenase / alcohol dehydrogenase: BLSMQ_0326; alcohol dehydrogenase, propanol-preferring: BLSMQ_1202, BLSMQ_2632.
* D-Glucose 1-phosphate <=> alpha-D-Glucose 6-phosphate (R00959, EC 5.4.2.2). Catalysed by phosphoglucomutase: BLSMQ_0480.

The pathway described above: Glycolysis / Gluconeogenesis - Brevibacterium aurantiacum
KEGG pathway blin00010
Class: Metabolism > Carbohydrate metabolism

[Modules complete in this genome]
* Glycolysis, core module involving three-carbon compounds (M00002)
* Gluconeogenesis, oxaloacetate => fructose-6P (M00003)
* Glycolysis (Embden-Meyerhof pathway), glucose => pyruvate (M00001)
* Pyruvate oxidation, pyruvate => acetyl-CoA (M00307)
